AGORA2 Eggerthella lenta MR1n12: Glycine, serine, alanine, and threonine metabolism
Organism: Eggerthella lenta MR1n12
14 reactions and 36 genes.

1. O3-Acetyl-L-serine acetate-lyase (adding 3,4-dihydroxypyridin-1-yl)
   3,4-Dihydroxypyridine + O-Acetyl-L-serine ⇌ 3-(3,4-Dihydroxypyridin-1-yl)-L-alanine + Acetate + 2 proton  (cytosol)
   Genes: Eggerthella_lenta_MR1n12.CDS.2251_CDS or Eggerthella_lenta_MR1n12.CDS.618 or Eggerthella_lenta_MR1n12.CDS.618_CDS or Eggerthella_lenta_MR1n12.CDS.2251

2. aspartate kinase, irreversible
   L-aspartate + ATP → 4-Phospho-L-aspartate + ADP  (cytosol)
   Genes: (Eggerthella_lenta_MR1n12.CDS.2882_CDS or Eggerthella_lenta_MR1n12.CDS.2882) or (Eggerthella_lenta_MR1n12.CDS.1026_CDS or Eggerthella_lenta_MR1n12.CDS.1026)

3. aspartate-semialdehyde dehydrogenase, EC 1.2.1.11
   L-Aspartate 4-semialdehyde + Nicotinamide adenine dinucleotide phosphate + hydrogenphosphate ⇌ 4-Phospho-L-aspartate + proton + Nicotinamide adenine dinucleotide phosphate - reduced  (cytosol)
   Genes: (Eggerthella_lenta_MR1n12.CDS.2884_CDS or Eggerthella_lenta_MR1n12.CDS.2884) or (Eggerthella_lenta_MR1n12.CDS.2884_CDS or Eggerthella_lenta_MR1n12.CDS.2884)
   MetaNetX MNXR832

4. choline dehydrogenase, EC 1.1.1.-, 1.1.1.1
   Choline + Nicotinamide adenine dinucleotide → betaine aldehyde + proton + Nicotinamide adenine dinucleotide - reduced  (cytosol)
   Genes: Eggerthella_lenta_MR1n12.CDS.2296 or Eggerthella_lenta_MR1n12.CDS.2296_CDS
   Rhea 33054; KEGG R08557; MetaNetX MNXR96697

5. glycine cleavage complex, EC 2.1.2.10
   S-Aminomethyldihydrolipoylprotein + 5,6,7,8-Tetrahydrofolate → Dihydrolipolprotein + 5,10-Methylenetetrahydrofolate + Ammonium  (cytosol)
   Genes: Eggerthella_lenta_MR1n12.CDS.1541_CDS or Eggerthella_lenta_MR1n12.CDS.1541
   MetaNetX MNXR82977

6. Glycine Hydroxymethyltransferase, Reversible, EC 2.1.2.1
   L-serine + 5,6,7,8-Tetrahydrofolate ⇌ Glycine + Water + 5,10-Methylenetetrahydrofolate  (cytosol)
   Genes: Eggerthella_lenta_MR1n12.CDS.3128_CDS or Eggerthella_lenta_MR1n12.CDS.3128
   Rhea 15484; KEGG R00945; MetaNetX MNXR100142

7. Threonine Aldolase, EC 4.1.2.5
   L-threonine ⇌ Acetaldehyde + Glycine  (cytosol)
   Genes: Eggerthella_lenta_MR1n12.CDS.347 or Eggerthella_lenta_MR1n12.CDS.347_CDS
   MetaNetX MNXR5055

8. homoserine dehydrogenase (NADH), EC 1.1.1.3
   L-homoserine + Nicotinamide adenine dinucleotide ⇌ L-Aspartate 4-semialdehyde + proton + Nicotinamide adenine dinucleotide - reduced  (cytosol)
   Genes: (Eggerthella_lenta_MR1n12.CDS.2521 or Eggerthella_lenta_MR1n12.CDS.2521_CDS) or (Eggerthella_lenta_MR1n12.CDS.2521 or Eggerthella_lenta_MR1n12.CDS.2521_CDS)
   MetaNetX MNXR3044

9. homoserine dehydrogenase (NADPH), EC 1.1.1.3
   L-homoserine + Nicotinamide adenine dinucleotide phosphate ⇌ L-Aspartate 4-semialdehyde + proton + Nicotinamide adenine dinucleotide phosphate - reduced  (cytosol)
   Genes: (Eggerthella_lenta_MR1n12.CDS.2521 or Eggerthella_lenta_MR1n12.CDS.2521_CDS) or (Eggerthella_lenta_MR1n12.CDS.2521_CDS or Eggerthella_lenta_MR1n12.CDS.2521)
   MetaNetX MNXR3045

10. homoserine kinase, EC 2.7.1.39
   ATP + L-homoserine → ADP + proton + O-phosphonato-L-homoserine(2-)  (cytosol)
   Genes: Eggerthella_lenta_MR1n12.CDS.784_CDS or Eggerthella_lenta_MR1n12.CDS.784
   Rhea 13988; KEGG R01771; MetaNetX MNXR100737

11. Threonine Synthase, EC 4.2.3.1
   Water + O-phosphonato-L-homoserine(2-) → hydrogenphosphate + L-threonine  (cytosol)
   Genes: Eggerthella_lenta_MR1n12.CDS.3006 or Eggerthella_lenta_MR1n12.CDS.3006_CDS
   KEGG R01466; MetaNetX MNXR104846

12. 3-Phospho-D-glycerateNAD+ 2-oxidoreductase, EC 1.1.1.95
   3-Phospho-D-glycerate + Nicotinamide adenine dinucleotide ⇌ 3-phosphonatooxypyruvate(3-) + proton + Nicotinamide adenine dinucleotide - reduced  (cytosol)
   Genes: Eggerthella_lenta_MR1n12.CDS.2878 or Eggerthella_lenta_MR1n12.CDS.1333_CDS or Eggerthella_lenta_MR1n12.CDS.2345 or Eggerthella_lenta_MR1n12.CDS.1333 or Eggerthella_lenta_MR1n12.CDS.2878_CDS or Eggerthella_lenta_MR1n12.CDS.1898_CDS or Eggerthella_lenta_MR1n12.CDS.2345_CDS or Eggerthella_lenta_MR1n12.CDS.1898
   MetaNetX MNXR4184

13. Phosphoserine Transaminase, EC 2.6.1.52
   3-phosphonatooxypyruvate(3-) + L-glutamate → 2-Oxoglutarate + O-Phospho-L-serine  (cytosol)
   Genes: Eggerthella_lenta_MR1n12.CDS.911_CDS or Eggerthella_lenta_MR1n12.CDS.911
   Rhea 14332; KEGG R04173; MetaNetX MNXR103225

14. Phosphoserine Phosphatase (L-Serine), EC 3.1.3.3
   Water + O-Phospho-L-serine → hydrogenphosphate + L-serine  (cytosol)
   Genes: Eggerthella_lenta_MR1n12.CDS.3094 or Eggerthella_lenta_MR1n12.CDS.784 or Eggerthella_lenta_MR1n12.CDS.784_CDS or Eggerthella_lenta_MR1n12.CDS.3094_CDS
   Rhea 21211; KEGG R00582; MetaNetX MNXR103260